EMBL GEMs Yuhushiella deserti CGMCC 4 5579: Citric Acid Cycle
Organism: Yuhushiella deserti CGMCC 4 5579
12 reactions and 20 genes.
The model file names no subsystems; reactions are grouped by the subsystem or pathway that their identifiers have in BiGG, VMH, KEGG or MetaCyc, so a group may be only a fragment of its pathway.

1. Oxoglutarate dehydrogenase (dihydrolipoamide S-succinyltransferase), EC 2.3.1.61
   CoA + S Succinyldihydrolipoamide -> Succinyl-CoA + Dihydrolipoamide  (cytosol)
   Genes: WP_092532029.1

2. Succinyl-CoA synthetase (ADP-forming), EC 6.2.1.5
   ATP + CoA + Succinate <-> ADP + Phosphate + Succinyl-CoA  (cytosol)
   Genes: WP_092531156.1 and WP_092531157.1

3. Fumarate reductase
   Fumarate + Menaquinol 8 -> Menaquinone 8 + Succinate  (cytosol)
   Genes: (WP_092531117.1 and WP_092531118.1 and WP_092531119.1 and WP_092531120.1) or (WP_092531117.1 and WP_092531118.1 and WP_092531119.1 and WP_092531651.1) or (WP_092531117.1 and WP_092531118.1 and WP_092531119.1 and WP_092531654.1)

4. Fumarate reductase, EC 1.3.99.1
   2-Demethylmenaquinol 8 + Fumarate -> 2-Demethylmenaquinone 8 + Succinate  (cytosol)
   Genes: (WP_092531117.1 and WP_092531118.1 and WP_092531119.1 and WP_092531120.1) or (WP_092531117.1 and WP_092531118.1 and WP_092531119.1 and WP_092531651.1) or (WP_092531117.1 and WP_092531118.1 and WP_092531119.1 and WP_092531654.1)

5. Fumarase, EC 4.2.1.2
   Fumarate + H2O <-> L-Malate  (cytosol)
   Genes: WP_092529147.1 or WP_092530851.1

6. Malate dehydrogenase, EC 1.1.1.37
   L-Malate + NAD+ <-> H+ + NADH + Oxaloacetate  (cytosol)
   Genes: WP_092529522.1 or WP_092534098.1

7. Citrate synthase, EC 2.3.3.3
   Acetyl-CoA + H2O + Oxaloacetate -> Citrate + CoA + H+  (cytosol)
   Genes: WP_092529353.1 or WP_092529360.1

8. Aconitase, EC 4.2.1.3
   Citrate <-> Isocitrate  (cytosol)
   Genes: WP_092534560.1

9. Isocitrate dehydrogenase (NADP), EC 1.1.1.42
   Isocitrate + NADP+ <-> 2-Oxoglutarate + CO2 + NADPH  (cytosol)
   Genes: WP_092531139.1

10. 2 oxoglutarate decarboxylase, EC 4.1.1.71
   2-Oxoglutarate + H+ -> CO2 + Succinic semialdehyde  (cytosol)
   Genes: WP_092529015.1

11. Citrate lyase, EC 4.1.3.6
   Citrate -> Acetate + Oxaloacetate  (cytosol)
   Genes: WP_092529646.1

12. Succinate dehydrogenase, EC 1.3.5.1
   FADH2 + Fumarate -> FAD + Succinate  (cytosol)
   Genes: WP_092529156.1 or (WP_092531117.1 and WP_092531118.1 and WP_092531119.1 and WP_092531120.1) or (WP_092531117.1 and WP_092531118.1 and WP_092531119.1 and WP_092531651.1) or (WP_092531117.1 and WP_092531118.1 and WP_092531119.1 and WP_092531654.1)

Genes: WP_092534560.1, WP_092532029.1, WP_092529646.1, WP_092529353.1, WP_092529360.1, WP_092531117.1, WP_092531118.1, WP_092531119.1, WP_092531120.1, WP_092531651.1, WP_092531654.1, WP_092529147.1, WP_092530851.1, WP_092531139.1, WP_092529522.1, WP_092534098.1, WP_092529015.1, WP_092529156.1, WP_092531156.1, WP_092531157.1